# Carbapenem biosynthesis - Mediterraneibacter gnavus
KEGG pathway rgn00332
Organism: Mediterraneibacter gnavus (Prokaryotes > Bacteria > Clostridia > Mediterraneibacter)
Projected from a reference pathway through KEGG orthologs, so not all of it need apply to this organism.
Class: Metabolism > Biosynthesis of other secondary metabolites

Reactions
  L-Glutamate => L-Glutamyl 5-phosphate. ATP + L-Glutamate <=> ADP + L-Glutamyl 5-phosphate (R00239, EC 2.7.2.11). Catalysed by glutamate 5-kinase: proB (RGna_00170).
  L-Glutamyl 5-phosphate => L-Glutamate 5-semialdehyde. L-Glutamate 5-semialdehyde + Orthophosphate + NADP+ <=> L-Glutamyl 5-phosphate + NADPH + H+ (R03313, EC 1.2.1.41). Catalysed by glutamate-5-semialdehyde dehydrogenase: RGna_00175.
